Organism: Homo sapiens

Predicted complexes listed under this subunit:
- GRWD1, [this subunit] [Havugimana2012]
- SBNO1, TENT2, [this subunit] [hu.MAP2]
- TENT2, [this subunit] [hu.MAP, hu.MAP2]
- TENT2, TENT5B, [this subunit] [hu.MAP3]
- TENT2, TENT5B, TENT5A, [this subunit] [hu.MAP3]
- MARCKSL1, TENT2, TENT5B, [this subunit] [hu.MAP3]
- MARCKSL1, FNDC3B, TENT2, TENT5B, TENT5A, [this subunit], FNDC3A [hu.MAP3]

Subunit: BCCIP